EMBL GEMs Mycobacterium moriokaense CIP105393: Aromatic Acid Breakdown
Organism: Mycobacterium moriokaense CIP105393
3 reactions and 3 genes.
The model file names no subsystems; reactions are grouped by the subsystem or pathway that their identifiers have in BiGG, VMH, KEGG or MetaCyc, so a group may be only a fragment of its pathway.

1. HPA permease (3HOXPACt2pp)
   H+ [periplasm] + 3 Hydroxyphenylacetic acid [periplasm] → H+ [cytosol] + 3 Hydroxyphenylacetic acid [cytosol]
   Genes: WP_083150193.1 or WP_083152589.1

2. HPA monooxygenase (3HPAOX), EC 1.14.14.9
   H+ + NADH + O2 + 3 Hydroxyphenylacetic acid → H2O + NAD+ + 3-4-Dihydroxyphenylacetate  (cytosol)

3. Phenylacetic acid transport via outer membrane porin (PACt1)
   Phenylacetic acid [extracellular space] ⇌ Phenylacetic acid [periplasm]
   Genes: WP_083150248.1

Genes: WP_083150193.1, WP_083152589.1, WP_083150248.1